Organism: Capsella grandiflora
Source: CgrandifloraCyc enzyme list, placed on PMN pathways by enzyme name (computationally predicted pathway/genome database)

Steps:
1. glycerone phosphate + NADH + H+ => sn-glycerol 3-phosphate + NAD+ (EC 1.1.1.8)
   enzyme: glycerol 3-phosphate dehydrogenase, encoded by Cagra.0133s0116, Cagra.0914s0019, Cagra.1148s0023, Cagra.1642s0034, Cagra.1642s0035
   enzyme: Glycerol-3-phosphate dehydrogenase, encoded by Cagra.0834s0046
   follows step 2
2. an electron-transfer quinone + sn-glycerol 3-phosphate [in] => an electron-transfer quinol + glycerone phosphate [in] (EC 1.1.5.3; location: inner membrane (sensu Gram-negative Bacteria))
   no enzyme is linked to this step in the database

Genes (6): Cagra.0133s0116, Cagra.0914s0019, Cagra.1148s0023, Cagra.0834s0046, Cagra.1642s0034, Cagra.1642s0035

The pathway described above is: glycerol-3-phosphate shuttle

Identifier: PWY-6118
Synonyms: G3P shuttle; glycerol-3-P shuttle
Pathway class: Other
Linked pathways: glycerone phosphate -> glycolysis I (from glucose 6-phosphate)
Evidence in the reference record: computational, experimental
References: PMID 2719977

Summary (from the reference record of this pathway):
The rates of oxidation and reduction of NAD and NADH must be balanced for the continuation of both catabolism and anabolism. NADH, produced in the cytosol during glycolysis, need to be oxidized to NAD+. The net NADH oxidation process in the cell occurs primarily via mitochondrial respiration. However, NADH cannot traverse the inner mitochondrial membrane [PMID 16661409]. Therefore, cytosolic reducing equivalents must be transferred to the mitochondria through metabolite shuttles that operate between the two compartments. One such shuttle is the glycerol-3-phosphate shuttle (G3P shuttle). This shuttle involves the combined actions of a cytoplasmic glycerol-3-phosphate dehydrogenase (NAD+) (EC 1.1.1.8) and a FAD-dependent mitochondrial glycerol-3-phosphate dehydrogenase (EC 1.1.5.3). The cytosolic enzyme consumes NADH during the conversion of dihydroxyacetone phosphate to sn-glycerol-3-phosphate, which can pass through the permeable mitochondrial outer membrane. sn-glycerol-3-phosphate is then reoxidized to dihydroxyacetone phosphate at the outer surface of the inner mitochondrial membrane by the mitochondrial FAD-dependent enzyme, which donates the electrons to the mitochondrial quinone pool. The dihydroxyacetone phosphate is subsequently channeled back to the cytosol. The shuttle operates in yeast, animals and plants [PMID 16415206].
